# Galactose metabolism - Streptomyces castrisilvae
KEGG pathway scat00052
Organism: Streptomyces castrisilvae (Prokaryotes > Bacteria > Actinomycetota > Streptomyces)
Genes are placed on KEGG's reference pathway by orthology. The organism may not use every step.
Only part of this genome's gene assignments is listed here.
Class: Metabolism > Carbohydrate metabolism

## Galactose degradation, Leloir pathway, galactose => alpha-D-glucose-1P (module M00632, complete in this genome)
1. D-Galactose <=> alpha-D-Galactose (R10619, EC 5.1.3.3). Catalysed by aldose 1-epimerase: P8A18_09365, P8A18_15350.
2. alpha-D-Galactose => alpha-D-Galactose 1-phosphate. ATP + alpha-D-Galactose <=> ADP + alpha-D-Galactose 1-phosphate (R01092, EC 2.7.1.6). Catalysed by galactokinase: galK (P8A18_12985).
3. alpha-D-Galactose 1-phosphate + UDP-glucose <=> UDP-alpha-D-galactose + D-Glucose 1-phosphate. UDP-glucose + alpha-D-Galactose 1-phosphate <=> D-Glucose 1-phosphate + UDP-alpha-D-galactose (R00955, EC 2.7.7.12). Catalysed by UDPglucose--hexose-1-phosphate uridylyltransferase: galT (P8A18_12995).
4. UDP-alpha-D-galactose <=> UDP-glucose. Reaction R00291.

## Further reactions
* alpha-D-Glucose <=> alpha-D-Glucose 6-phosphate. ATP + alpha-D-Glucose <=> ADP + alpha-D-Glucose 6-phosphate (R01786, EC 2.7.1.2). Catalysed by glucokinase: P8A18_07770, P8A18_28725.
* Galactan => D-Galactose. Galactan + H2O <=> D-Galactose + Galactan (R01105, EC 3.2.1.23). Catalysed by beta-galactosidase: P8A18_07205.
* alpha-D-Galactosyl-(1->3)-1D-myo-inositol <=> D-Galactose + myo-Inositol. alpha-D-Galactosyl-(1->3)-1D-myo-inositol + H2O <=> myo-Inositol + D-Galactose (R01194, EC 3.2.1.22). Catalysed by alpha-galactosidase: P8A18_02125.
* Raffinose => Sucrose. Raffinose + H2O <=> D-Galactose + Sucrose (R01103, EC 3.2.1.22). Catalysed by alpha-galactosidase: P8A18_02125.
* Melibiose => D-Galactose + D-Glucose. Melibiose + H2O <=> D-Galactose + D-Glucose (R01101, EC 3.2.1.22). Catalysed by alpha-galactosidase: P8A18_02125.
* Stachyose => D-Galactose + Raffinose. Stachyose + H2O <=> Raffinose + D-Galactose (R03634, EC 3.2.1.22). Catalysed by alpha-galactosidase: P8A18_02125.
* D-Gal alpha 1->6D-Gal alpha 1->6D-Glucose => Melibiose + D-Galactose. D-Gal alpha 1->6D-Gal alpha 1->6D-Glucose + H2O <=> D-Galactose + Melibiose (R05549, EC 3.2.1.22). Catalysed by alpha-galactosidase: P8A18_02125.
* D-Glucose 1-phosphate <=> UDP-glucose. UTP + D-Glucose 1-phosphate <=> Diphosphate + UDP-glucose (R00289, EC 2.7.7.9). Catalysed by UTP--glucose-1-phosphate uridylyltransferase: galU (P8A18_10065), galU (P8A18_13530).
* D-Glucose 1-phosphate <=> alpha-D-Glucose 6-phosphate (R00959, EC 5.4.2.2). Catalysed by phosphoglucomutase: pgm (P8A18_01395).
* 3-beta-D-Galactosyl-sn-glycerol <=> Glycerol + D-Galactose. 3-beta-D-Galactosyl-sn-glycerol + H2O <=> D-Galactose + Glycerol (R01104, EC 3.2.1.22). Catalysed by alpha-galactosidase: P8A18_02125.
* Epimelibiose <=> D-Mannose + D-Galactose. Epimelibiose + H2O <=> D-Mannose + D-Galactose (R01329, EC 3.2.1.22). Catalysed by alpha-galactosidase: P8A18_02125.
* Melibiitol <=> D-Sorbitol + D-Galactose. Melibiitol + H2O <=> D-Sorbitol + D-Galactose (R02926, EC 3.2.1.22). Catalysed by alpha-galactosidase: P8A18_02125.

## Modules complete in this genome
* Galactose degradation, Leloir pathway, galactose => alpha-D-glucose-1P (M00632)
* UDP-Gal biosynthesis, Gal => UDP-Gal (M00554)
